Pathway: Riboflavin metabolism - Nitrospira moscoviensis
KEGG pathway nmv00740
Organism: Nitrospira moscoviensis (Prokaryotes > Bacteria > Nitrospirota > Nitrospira)
The steps and any description are KEGG's general ones. This genome's genes are matched to them by orthology.
Class: Metabolism > Metabolism of cofactors and vitamins

Riboflavin biosynthesis, plants and bacteria, GTP => riboflavin/FMN/FAD (module M00125, partly present)
1. GTP => 2,5-Diamino-6-(5-phospho-D-ribosylamino)pyrimidin-4(3H)-one. GTP + 4 H2O <=> Formate + 2,5-Diamino-6-(5-phospho-D-ribosylamino)pyrimidin-4(3H)-one + 2 Orthophosphate (R00425, EC 3.5.4.25). Catalysed by 3,4-dihydroxy 2-butanone 4-phosphate synthase / GTP cyclohydrolase II: ribBA (NITMOv2_1297).
2. 2,5-Diamino-6-(5-phospho-D-ribosylamino)pyrimidin-4(3H)-one => 5-Amino-6-(5'-phosphoribosylamino)uracil. 2,5-Diamino-6-(5-phospho-D-ribosylamino)pyrimidin-4(3H)-one + H2O <=> 5-Amino-6-(5'-phosphoribosylamino)uracil + Ammonia (R03459, EC 3.5.4.26). Catalysed by diaminohydroxyphosphoribosylaminopyrimidine deaminase / 5-amino-6-(5-phosphoribosylamino)uracil reductase: ribD (NITMOv2_3190).
3. 5-Amino-6-(5'-phosphoribosylamino)uracil => 5-Amino-6-(5'-phospho-D-ribitylamino)uracil. 5-Amino-6-(5'-phospho-D-ribitylamino)uracil + NADP+ <=> 5-Amino-6-(5'-phosphoribosylamino)uracil + NADPH + H+ (R03458, EC 1.1.1.193). Catalysed by diaminohydroxyphosphoribosylaminopyrimidine deaminase / 5-amino-6-(5-phosphoribosylamino)uracil reductase: ribD.
4. 5-Amino-6-(5'-phospho-D-ribitylamino)uracil => 5-Amino-6-(1-D-ribitylamino)uracil. Reaction R07280. No gene is listed for this step.
5. New starting compound: D-Ribulose 5-phosphate => L-3,4-Dihydroxybutan-2-one 4-phosphate. D-Ribulose 5-phosphate <=> L-3,4-Dihydroxybutan-2-one 4-phosphate + Formate (R07281, EC 4.1.99.12). Catalysed by 3,4-dihydroxy 2-butanone 4-phosphate synthase / GTP cyclohydrolase II: ribBA.
6. 5-Amino-6-(1-D-ribitylamino)uracil + L-3,4-Dihydroxybutan-2-one 4-phosphate => 6,7-Dimethyl-8-(D-ribityl)lumazine. 5-Amino-6-(1-D-ribitylamino)uracil + L-3,4-Dihydroxybutan-2-one 4-phosphate <=> 6,7-Dimethyl-8-(D-ribityl)lumazine + 2 H2O + Orthophosphate (R04457, EC 2.5.1.78). Catalysed by 6,7-dimethyl-8-ribityllumazine synthase: ribE (NITMOv2_1298).
7. 6,7-Dimethyl-8-(D-ribityl)lumazine => Riboflavin. 2 6,7-Dimethyl-8-(D-ribityl)lumazine <=> Riboflavin + 5-Amino-6-(1-D-ribitylamino)uracil (R00066, EC 2.5.1.9). Catalysed by riboflavin synthase: ribE (NITMOv2_3185).
8. Riboflavin => FMN. ATP + Riboflavin <=> ADP + FMN (R00549, EC 2.7.1.26). Catalysed by riboflavin kinase / FMN adenylyltransferase: ribF (NITMOv2_1777).
9. FMN => FAD. ATP + FMN <=> Diphosphate + FAD (R00161, EC 2.7.7.2). Catalysed by riboflavin kinase / FMN adenylyltransferase: ribF.

Further reactions
Reduced FMN => Dimethylbenzimidazole. Reduced FMN + Oxygen <=> Dimethylbenzimidazole + D-Erythrose 4-phosphate + H2O (R09083, EC 1.13.11.79). Catalysed by 5,6-dimethylbenzimidazole synthase: NITMOv2_1603, NITMOv2_1834.
Dimethylallyl diphosphate => Dimethylallyl phosphate. Dimethylallyl diphosphate + H2O <=> Dimethylallyl phosphate + Orthophosphate (R12896, EC 3.6.1.-). Catalysed by ADP-ribose diphosphatase: nudF (NITMOv2_0236).
